Pentose phosphate pathway in Halobacillus karajensis

Class: Carbohydrate degradation. Proteins placed by automatic annotation (unreviewed entries).

Sub-pathway: D-ribose 5-phosphate from D-ribulose 5-phosphate (non-oxidative stage)
Step 1 of 1: ribose-5-phosphate isomerase (EC 5.3.1.6). Genes: rpiA_2 (BN983_03411, A0A024P8N7)
  aldehydo-D-ribose 5-phosphate = D-ribulose 5-phosphate [RHEA:14657]

Sub-pathway: D-glyceraldehyde 3-phosphate and beta-D-fructose 6-phosphate from D-ribose 5-phosphate and D-xylulose 5-phosphate (non-oxidative stage)
Step 2 of 3: transaldolase (EC 2.2.1.2). Genes: tal_1 (BN983_00038, A0A024P0P2), tal_2 (BN983_01338, A0A024P390)
  D-sedoheptulose 7-phosphate + D-glyceraldehyde 3-phosphate = D-erythrose 4-phosphate + beta-D-fructose 6-phosphate [RHEA:17053]

Sub-pathway: D-ribulose 5-phosphate from D-glucose 6-phosphate (oxidative stage)
Step 1 of 3: glucose-6-phosphate dehydrogenase (NADP(+)) (EC 1.1.1.49); glucose-6-phosphate dehydrogenase [NAD(P)(+)] (EC 1.1.1.363). Genes: zwf (BN983_01009, A0A024P2S0)
  D-glucose 6-phosphate + NADP(+) = 6-phospho-D-glucono-1,5-lactone + NADPH + H(+) [RHEA:15841]
Step 3 of 3: phosphogluconate dehydrogenase (NADP(+)-dependent, decarboxylating) (EC 1.1.1.44). Genes: gndA (BN983_01008, A0A024P3G0)
  6-phospho-D-gluconate + NADP(+) = D-ribulose 5-phosphate + CO2 + NADPH [RHEA:10116]
